# RNA biosynthesis > RNA polymerase II-dependent transcription > transcription co-activation > SAGA complex

Organism: Physcomitrium patens
Source: MapMan bin assignment (MapMan store resource 542)

RNA biosynthesis > RNA polymerase II-dependent transcription > transcription co-activation > SAGA complex > HAT histone acetyltransferase module (10):
- pp3c15_5990v3.1
- pp3c18_8800v3.1
- pp3c20_610v3.1
- pp3c20_790v3.1
- pp3c21_7830v3.1
- pp3c23_12600v3.1
- pp3c23_22150v3.1
- pp3c23_22200v3.1
- pp3c24_3660v3.1
- pp3c2_9560v3.1

RNA biosynthesis > RNA polymerase II-dependent transcription > transcription co-activation > SAGA complex > DUB histone deubiquitinating module (7):
- pp3c12_14240v3.1
- pp3c8_2660v3.1
- pp3c7_13690v3.1
- pp3c4_14820v3.1
- pp3c11_11530v3.1
- pp3c7_14690v3.1
- pp3c4_1860v3.1

RNA biosynthesis > RNA polymerase II-dependent transcription > transcription co-activation > SAGA complex > SPT recruitment module (9):
- pp3c14_1870v3.1
- pp3c10_350v3.1
- pp3c17_20000v3.1
- pp3c3_34380v3.1
- pp3c20_20300v3.1
- pp3c3_34330v3.1
- pp3c10_23650v3.1
- pp3c13_8340v3.1
- pp3c3_3510v3.1

RNA biosynthesis > RNA polymerase II-dependent transcription > transcription co-activation > SAGA complex > component CHR5 (2):
- pp3c5_19940v3.1
- pp3c6_10390v3.1

Identifier: 15.3.4.3
Parent bin: RNA biosynthesis > RNA polymerase II-dependent transcription > transcription co-activation
Child terms with annotated genes: RNA biosynthesis > RNA polymerase II-dependent transcription > transcription co-activation > SAGA complex > HAT histone acetyltransferase module (10); RNA biosynthesis > RNA polymerase II-dependent transcription > transcription co-activation > SAGA complex > DUB histone deubiquitinating module (7); RNA biosynthesis > RNA polymerase II-dependent transcription > transcription co-activation > SAGA complex > SPT recruitment module (9); RNA biosynthesis > RNA polymerase II-dependent transcription > transcription co-activation > SAGA complex > component CHR5 (2)
